Organism: Saccharum spontaneum
Source: MapMan bin assignment (PLAZA 5.0)

Genes assigned to this bin (8):
Sspon.05G0022400-1P Sspon.05G0022400-2D Sspon.01G0020650-2C Sspon.01G0020650-1A Sspon.01G0020650-1P Sspon.01G0020650-3D Sspon.05G0022400-1B Sspon.02G0039690-1B

MapMan bin: Cytoskeleton organisation > microtubular network > microtubule dynamics > microtubule (MT) plus-end-tracking > MT plus-end-tracking protein (EB1)
Identifier: 20.1.5.1.1
Parent bin: Cytoskeleton organisation > microtubular network > microtubule dynamics > microtubule (MT) plus-end-tracking
